Pathway: RNA degradation - Mogibacterium neglectum
KEGG pathway mnl03018
Organism: Mogibacterium neglectum (Prokaryotes > Bacteria > Clostridia > Mogibacterium)
Projected from a reference pathway through KEGG orthologs, so not all of it need apply to this organism.
Only part of this genome's gene assignments is listed here.
Class: Genetic Information Processing > Folding, sorting and degradation

Genes
- ppk1 (QU661_04765): polyphosphate kinase [K00937; EC 2.7.4.1]
- eno (QU661_04665): enolase 1/2/3 [K01689; EC 4.2.1.11]
- rho (QU661_08165): transcription termination factor Rho [K03628]
- dnaK (QU661_02015): molecular chaperone DnaK [K04043]
- groL (QU661_05910): chaperonin GroEL [K04077; EC 5.6.1.7]
- rnr (QU661_04655): ribonuclease R [K12573; EC 3.1.13.1]
- rny (QU661_04915): ribonucrease Y [K18682; EC 3.1.-.-]
